# Secondary metabolism > terpenoids > carotenoid biosynthesis > xanthophylls > violaxanthin de-epoxidase (VDE)

Organism: Solanum lycopersicum
Source: MapMan bin assignment (PLAZA 5.0)

Genes assigned to this bin (1):
- VDE (violaxanthin de-epoxidase)

Identifier: 9.1.6.2.2
Parent bin: Secondary metabolism > terpenoids > carotenoid biosynthesis > xanthophylls
